Cell wall organisation > sporopollenin > biosynthesis > transcriptional regulator (MS1)
Tarenaya hassleriana, MapMan bin assignment (PLAZA 5.0)

Identifier: 21.8.1.1
Parent bin: Cell wall organisation > sporopollenin > biosynthesis

Genes assigned to this bin (1):
- THA.LOC104811285
